MapMan bin: Photosynthesis > photophosphorylation > chlororespiration > NADH dehydrogenase-like (NDH) complex > subcomplex A > component NdhN
Species: Triticum aestivum
Database: MapMan bin assignment (PLAZA 5.0)
Identifier: 1.1.8.1.2.7
Parent bin: Photosynthesis > photophosphorylation > chlororespiration > NADH dehydrogenase-like (NDH) complex > subcomplex A

Genes assigned to this bin (3):
- LOC123062951 (NAD(P)H-quinone oxidoreductase subunit N, chloroplastic)
- LOC123071818 (NAD(P)H-quinone oxidoreductase subunit N, chloroplastic)
- TraesCS3D03G0886900
